One subsystem of EMBL GEMs Clostridium magnum DSM 2767, a genome-scale metabolic model of Clostridium magnum DSM 2767: 7 reactions and 15 genes.
The model file names no subsystems; reactions are grouped by the subsystem or pathway that their identifiers have in BiGG, VMH, KEGG or MetaCyc, so a group may be only a fragment of its pathway.

1. Alanine racemase, EC 5.1.1.1
   L-Alanine ⇌ D-Alanine  (cytosol)
   Genes: WP_066616893.1 or WP_066625416.1 or WP_066625515.1 or WP_066626366.1

2. L-alanine transaminase, EC 2.6.1.2
   2-Oxoglutarate + L-Alanine ⇌ L-Glutamate + Pyruvate  (cytosol)
   Genes: WP_066629449.1 or WP_082831830.1

3. Aspartate transaminase, EC 2.6.1.1
   2-Oxoglutarate + L-Aspartate ⇌ L-Glutamate + Oxaloacetate  (cytosol)
   Genes: WP_066618174.1 or WP_066620484.1 or WP_066623172.1 or WP_066624602.1 or WP_066627080.1 or WP_066629449.1 or WP_082832015.1

4. E L-alanine-alpha-keto acid aminotransferase, EC 2.6.1.12
   L-Alanine + Oxaloacetate ⇌ L-Aspartate + Pyruvate  (cytosol)
   Genes: WP_066627080.1

5. Asparagine synthase (glutamine-hydrolysing), EC 6.3.5.4
   L-Aspartate + ATP + L-Glutamine + H2O → AMP + L-Asparagine + L-Glutamate + H+ + Diphosphate  (cytosol)
   Genes: WP_066625776.1

6. L-asparaginase, EC 3.5.1.38
   L-Asparagine + H2O → L-Aspartate + Ammonium  (cytosol)
   Genes: WP_066631225.1

7. L-aspartase, EC 4.3.1.1
   L-Aspartate → Fumarate + Ammonium  (cytosol)
   Genes: WP_066629122.1

Genes: WP_066616893.1, WP_066625416.1, WP_066625515.1, WP_066626366.1, WP_066629449.1, WP_082831830.1, WP_066631225.1, WP_066625776.1, WP_066629122.1, WP_066618174.1, WP_066620484.1, WP_066623172.1, WP_066624602.1, WP_066627080.1, WP_082832015.1

Subsystem: Alanine and Aspartate Metabolism